Pathway: Protein export - Oryx dammah (scimitar-horned oryx)
KEGG pathway oda03060
Organism: Oryx dammah (scimitar-horned oryx) (Eukaryotes > Animals > Mammals > Artiodactyla)
Projected from a reference pathway through KEGG orthologs, so not all of it need apply to this organism.
Class: Genetic Information Processing > Folding, sorting and degradation

Genes:
* GET3 (120864047): ATPase GET3 [K01551; EC 7.3.2.7, 7.3.-.-]
* SRP14 (120853225): signal recognition particle subunit SRP14 [K03104]
* 120859726: signal recognition particle subunit SRP54 [K03106; EC 3.6.5.4]
* SRP54 (120875087): signal recognition particle subunit SRP54 [K03106; EC 3.6.5.4]
* SRP68 (120866739): signal recognition particle subunit SRP68 [K03107]
* SRP72 (120862147): signal recognition particle subunit SRP72 [K03108]
* SRP9 (120880348): signal recognition particle subunit SRP9 [K03109]
* OXA1L (120853414): YidC/Oxa1 family membrane protein insertase [K03217]
* SEC61G (120867900): protein transport protein Sec61 subunit gamma [K07342]
* 120858873: protein transport protein Sec61 subunit beta-like [K09481]
* SEC61B (120862803): protein transport protein Sec61 subunit beta [K09481]
* HSPA5 (120851994): endoplasmic reticulum chaperone BiP [K09490; EC 5.6.1.10]
* SEC63 (120862541): translocation protein SEC63 [K09540]
* IMMP1L (120876839): mitochondrial inner membrane protease subunit 1 [K09647; EC 3.4.21.-]
* IMMP2L (120877785): mitochondrial inner membrane protease subunit 2 [K09648; EC 3.4.21.-]
* SEC61A1 (120868053): protein transport protein Sec61 subunit alpha [K10956]
* SEC61A2 (120869269): protein transport protein Sec61 subunit alpha [K10956]
* SRPRB (120851924): signal recognition particle receptor subunit beta [K12272]
* 120854065: LOW QUALITY PROTEIN: translocation protein SEC62-like [K12275]
* SEC62 (120869378): translocation protein SEC62 [K12275]
* SPCS1 (120868372): signal peptidase complex subunit 1 [K12946; EC 3.4.-.-]
* SPCS2 (120876776): signal peptidase complex subunit 2 [K12947; EC 3.4.-.-]
* 120860534: signal peptidase complex subunit 3 [K12948; EC 3.4.-.-]
* SPCS3 (120865838): signal peptidase complex subunit 3 [K12948; EC 3.4.-.-]
* 120871925: signal peptidase I [K13280; EC 3.4.21.89]
* SEC11A (120875609): signal peptidase I [K13280; EC 3.4.21.89]
* SEC11C (120880887): signal peptidase I [K13280; EC 3.4.21.89]
* SRPRA (120874440): signal recognition particle receptor subunit alpha [K13431]
* SGTA (120864780): small glutamine-rich tetratricopeptide repeat-containing protein alpha [K16365]
* GET1 (120856914): guided entry of tail-anchored proteins factor 1 isoform X1 [K22384]
* GET4 (120855937): Golgi to ER traffic protein 4 homolog isoform X1 [K23387]
* UBL4B (120856520): LOW QUALITY PROTEIN: ubiquitin-like protein 4B [K23388]
* UBL4A (120881862): ubiquitin-like protein 4A isoform X1 [K23388]
* BAG6 (120870542): large proline-rich protein BAG6 [K23390]
* TMEM208 (120872762): transmembrane protein 208 [K27164]
